Folate biosynthesis - Baudoinia panamericana
KEGG pathway bcom00790
Organism: Baudoinia panamericana (Eukaryotes > Fungi > Ascomycetes > Dothideomycetes)
Projected from a reference pathway through KEGG orthologs, so not all of it need apply to this organism.
Only part of this genome's gene assignments is listed here.
Class: Metabolism > Metabolism of cofactors and vitamins

Tetrahydrofolate biosynthesis, GTP => THF (module M00126, partly present)
1) GTP => Formamidopyrimidine nucleoside triphosphate. GTP + H2O <=> Formamidopyrimidine nucleoside triphosphate (R00428, EC 3.5.4.16). Catalysed by GTP cyclohydrolase IA: BAUCODRAFT_222420.
2) Formamidopyrimidine nucleoside triphosphate => 2,5-Diaminopyrimidine nucleoside triphosphate. Formamidopyrimidine nucleoside triphosphate + H2O <=> 2,5-Diaminopyrimidine nucleoside triphosphate + Formate (R05046, EC 3.5.4.16). Catalysed by GTP cyclohydrolase IA: BAUCODRAFT_222420.
3) 2,5-Diaminopyrimidine nucleoside triphosphate <=> 2,5-Diamino-6-(5'-triphosphoryl-3',4'-trihydroxy-2'-oxopentyl)-amino-4-oxopyrimidine (R05048, EC 3.5.4.16). Catalysed by GTP cyclohydrolase IA: BAUCODRAFT_222420.
4) 2,5-Diamino-6-(5'-triphosphoryl-3',4'-trihydroxy-2'-oxopentyl)-amino-4-oxopyrimidine => 7,8-Dihydroneopterin 3'-triphosphate. 7,8-Dihydroneopterin 3'-triphosphate + H2O <=> 2,5-Diamino-6-(5'-triphosphoryl-3',4'-trihydroxy-2'-oxopentyl)-amino-4-oxopyrimidine (R04639, EC 3.5.4.16). Catalysed by GTP cyclohydrolase IA: BAUCODRAFT_222420.
5) 7,8-Dihydroneopterin 3'-triphosphate => Dihydroneopterin phosphate. Reaction R04638.
6) Dihydroneopterin phosphate => 7,8-Dihydroneopterin. Reaction R04621.
  Alternative to steps 5-6: 7,8-Dihydroneopterin 3'-triphosphate => 7,8-Dihydroneopterin. 7,8-Dihydroneopterin 3'-triphosphate + 3 H2O <=> 7,8-Dihydroneopterin + 3 Orthophosphate (R04620, EC 3.1.3.1). Catalysed by alkaline phosphatase: BAUCODRAFT_30104; alkaline phosphatase D: BAUCODRAFT_150353, BAUCODRAFT_283733, BAUCODRAFT_36688.
7) 7,8-Dihydroneopterin => 6-(Hydroxymethyl)-7,8-dihydropterin. Reaction R03504.
8) 6-(Hydroxymethyl)-7,8-dihydropterin => 6-Hydroxymethyl-7,8-dihydropterin diphosphate. Reaction R03503.
9) From the product of step 7: 6-(Hydroxymethyl)-7,8-dihydropterin => Dihydropteroate. Reaction R03066.
10) From the product of step 8: 6-Hydroxymethyl-7,8-dihydropterin diphosphate => Dihydropteroate. Reaction R03067.
11) Dihydropteroate => Dihydrofolate. ATP + Dihydropteroate + L-Glutamate <=> ADP + Orthophosphate + Dihydrofolate (R02237, EC 6.3.2.12, 6.3.2.17). Catalysed by folylpolyglutamate synthase: BAUCODRAFT_149557, BAUCODRAFT_149766; dihydrofolate synthase: BAUCODRAFT_68829.
12) Dihydrofolate <=> Tetrahydrofolate. Tetrahydrofolate + NAD+ <=> Dihydrofolate + NADH + H+ (R00936, EC 1.5.1.3). Catalysed by dihydrofolate reductase: BAUCODRAFT_64411. Alternatively: Tetrahydrofolate + NADP+ <=> Dihydrofolate + NADPH + H+ (R00939, EC 1.5.1.3). Catalysed by dihydrofolate reductase: BAUCODRAFT_64411.

Further reactions
  GTP => 2,5-Diamino-6-(5-phospho-D-ribosylamino)pyrimidin-4(3H)-one. GTP + 4 H2O <=> Formate + 2,5-Diamino-6-(5-phospho-D-ribosylamino)pyrimidin-4(3H)-one + 2 Orthophosphate (R00425, EC 3.5.4.25). Catalysed by GTP cyclohydrolase II: BAUCODRAFT_65633.
  GTP => (8S)-3',8-Cyclo-7,8-dihydroguanosine 5'-triphosphate. GTP + S-Adenosyl-L-methionine + Reduced acceptor <=> (8S)-3',8-Cyclo-7,8-dihydroguanosine 5'-triphosphate + 5'-Deoxyadenosine + L-Methionine + Acceptor (R09394, EC 4.1.99.22). Catalysed by GTP 3',8-cyclase: BAUCODRAFT_78450.
  Molybdopterin => Adenylated molybdopterin. ATP + Molybdopterin <=> Diphosphate + Adenylated molybdopterin (R09726, EC 2.7.7.75). Catalysed by gephyrin: BAUCODRAFT_39122.
  Adenylated molybdopterin => Molybdoenzyme molybdenum cofactor. Adenylated molybdopterin + Molybdate <=> Molybdoenzyme molybdenum cofactor + AMP + H2O (R09735, EC 2.10.1.1). Catalysed by molybdopterin molybdotransferase: BAUCODRAFT_61126; gephyrin: BAUCODRAFT_39122.
  4-(beta-D-Ribofuranosyl)aniline 5'-phosphate + 6-Hydroxymethyl-7,8-dihydropterin diphosphate => N-[(7,8-Dihydropterin-6-yl)methyl]-4-(beta-D-ribofuranosyl)aniline 5'-phosphate. 6-Hydroxymethyl-7,8-dihydropterin diphosphate + 4-(beta-D-Ribofuranosyl)aniline 5'-phosphate <=> N-[(7,8-Dihydropterin-6-yl)methyl]-4-(beta-D-ribofuranosyl)aniline 5'-phosphate + Diphosphate (R10339, EC 2.5.1.105). Catalysed by 7,8-dihydropterin-6-yl-methyl-4-(beta-D-ribofuranosyl)aminobenzene 5'-phosphate synthase: BAUCODRAFT_141107.
  Dihydrofolate <=> Folate. Dihydrofolate + NAD+ <=> Folate + NADH + H+ (R02235, EC 1.5.1.3). Catalysed by dihydrofolate reductase: BAUCODRAFT_64411.
  Folate => Tetrahydrofolate. Tetrahydrofolate + 2 NAD+ <=> Folate + 2 NADH + 2 H+ (R00937, EC 1.5.1.3). Catalysed by dihydrofolate reductase: BAUCODRAFT_64411.
  Tetrahydrofolate <=> THF-L-glutamate. ATP + Tetrahydrofolate + L-Glutamate <=> ADP + Orthophosphate + THF-L-glutamate (R00942, EC 6.3.2.17). Catalysed by folylpolyglutamate synthase: BAUCODRAFT_149557, BAUCODRAFT_149766.
  Folate => Tetrahydrofolate. Tetrahydrofolate + 2 NADP+ <=> Folate + 2 NADPH + 2 H+ (R00940, EC 1.5.1.3). Catalysed by dihydrofolate reductase: BAUCODRAFT_64411.
  Dihydrofolate <=> Folate. Dihydrofolate + NADP+ <=> Folate + NADPH + H+ (R02236, EC 1.5.1.3). Catalysed by dihydrofolate reductase: BAUCODRAFT_64411.
  6-Pyruvoyltetrahydropterin => 6-Lactoyl-5,6,7,8-tetrahydropterin. 6-Lactoyl-5,6,7,8-tetrahydropterin + NADP+ <=> 6-Pyruvoyltetrahydropterin + NADPH + H+ (R04285, EC 1.1.1.184). Catalysed by carbonyl reductase 1: BAUCODRAFT_37592, BAUCODRAFT_393649.
  4a-Hydroxytetrahydrobiopterin => Dihydrobiopterin. 4a-Hydroxytetrahydrobiopterin <=> Dihydrobiopterin + H2O (R04734, EC 4.2.1.96). Catalysed by 4a-hydroxytetrahydrobiopterin dehydratase: BAUCODRAFT_77486.
  7,8-Dihydrobiopterin => Tetrahydrobiopterin. Tetrahydrobiopterin + NADP+ <=> 7,8-Dihydrobiopterin + NADPH + H+ (R11765, EC 1.5.1.3). Catalysed by dihydrofolate reductase: BAUCODRAFT_64411.
  Sepiapterin => 7,8-Dihydrobiopterin. 7,8-Dihydrobiopterin + NADP+ <=> Sepiapterin + NADPH + H+ (R02975, EC 1.1.1.184). Catalysed by carbonyl reductase 1: BAUCODRAFT_37592, BAUCODRAFT_393649.
  Molybdoenzyme molybdenum cofactor => Thio-molybdenum cofactor. Molybdoenzyme molybdenum cofactor + L-Cysteine + Reduced acceptor + H+ <=> Thio-molybdenum cofactor + L-Alanine + H2O + Acceptor (R11583, EC 2.8.1.9). Catalysed by molybdenum cofactor sulfurtransferase: BAUCODRAFT_30361, BAUCODRAFT_39552.
  Chorismate => 4-Amino-4-deoxychorismate. Chorismate + L-Glutamine <=> 4-Amino-4-deoxychorismate + L-Glutamate (R01716, EC 2.6.1.85). Catalysed by para-aminobenzoate synthetase: BAUCODRAFT_70344.
  4-Amino-4-deoxychorismate => 4-Aminobenzoate. 4-Amino-4-deoxychorismate <=> 4-Aminobenzoate + Pyruvate (R05553, EC 4.1.3.38). Catalysed by 4-amino-4-deoxychorismate lyase: BAUCODRAFT_27759, BAUCODRAFT_38572.
  THF-polyglutamate <=> THF-polyglutamate. ATP + THF-polyglutamate(n) + L-Glutamate <=> ADP + Orthophosphate + THF-polyglutamate(n+1) (R04241, EC 6.3.2.17). Catalysed by folylpolyglutamate synthase: BAUCODRAFT_149557, BAUCODRAFT_149766.
